LPS lipid A biosynthesis in Cohnella candida

Class: Bacterial outer membrane biogenesis. Proteins placed by automatic annotation (unreviewed entries).

Member: glucosamine-1-phosphate N-acetyltransferase (EC 2.3.1.157); UDP-N-acetylglucosamine diphosphorylase (EC 2.7.7.23). Genes: glmU (EAV92_19750, A0A3G3K227)
  alpha-D-glucosamine 1-phosphate + acetyl-CoA = N-acetyl-alpha-D-glucosamine 1-phosphate + CoA + H(+) [RHEA:13725]
  N-acetyl-alpha-D-glucosamine 1-phosphate + UTP + H(+) = UDP-N-acetyl-alpha-D-glucosamine + diphosphate [RHEA:13509]
